Pathway: Tryptophan metabolism - Aneurinibacillus soli
KEGG pathway asoc00380
Organism: Aneurinibacillus soli (Prokaryotes > Bacteria > Bacilli > Aneurinibacillus)
The steps and any description are KEGG's general ones. This genome's genes are matched to them by orthology.
Class: Metabolism > Amino acid metabolism

Reactions:
2-Aminomuconate semialdehyde => 2-Aminomuconate. 2-Aminomuconate semialdehyde + NAD+ + H2O <=> 2-Aminomuconate + H+ + NADH (R03889, EC 1.2.1.32). Catalysed by aminomuconate-semialdehyde/2-hydroxymuconate-6-semialdehyde dehydrogenase: xylG (CB4_02455), amnC_1 (CB4_02007).
Indole-3-acetaldehyde => Indole-3-acetate. Indole-3-acetaldehyde + NAD+ + H2O <=> Indole-3-acetate + NADH + H+ (R02678, EC 1.2.1.3). Catalysed by aldehyde dehydrogenase (NAD+): gbsA_3 (CB4_03347), alkH (CB4_02047).
(Indol-3-yl)acetamide => Indole-3-acetate. (Indol-3-yl)acetamide + H2O <=> Indole-3-acetate + Ammonia (R03096, EC 3.5.1.4). Catalysed by amidase: nylA (CB4_01946).
2-Oxoadipate => Glutaryl-CoA. 2-Oxoadipate + CoA + NAD+ <=> Glutaryl-CoA + CO2 + NADH + H+ (R01933, EC 1.2.1.-). Catalysed by dihydrolipoyl dehydrogenase: lpd (CB4_03318), pdhD_1 (CB4_01307), pdhD_2 (CB4_03995).
Crotonoyl-CoA => (S)-3-Hydroxybutanoyl-CoA. (S)-3-Hydroxybutanoyl-CoA <=> Crotonoyl-CoA + H2O (R03026, EC 4.2.1.17). Catalysed by enoyl-CoA hydratase: echA8_4 (CB4_03663).
Acetoacetyl-CoA => Acetyl-CoA. 2 Acetyl-CoA <=> CoA + Acetoacetyl-CoA (R00238, EC 2.3.1.9). Catalysed by acetyl-CoA C-acetyltransferase: mmgA (CB4_00553), thlA_1 (CB4_00588), thlA_2 (CB4_01025), thlA_3 (CB4_01996).
5-Hydroxyindoleacetaldehyde => 5-Hydroxyindoleacetate. 5-Hydroxyindoleacetaldehyde + NAD+ + H2O <=> 5-Hydroxyindoleacetate + H+ + NADH (R04903, EC 1.2.1.3). Catalysed by aldehyde dehydrogenase (NAD+): gbsA_3, alkH.
Melatonin => 6-Hydroxymelatonin. Melatonin + [Reduced NADPH---hemoprotein reductase] + Oxygen <=> 6-Hydroxymelatonin + [Oxidized NADPH---hemoprotein reductase] + H2O (R03629, EC 1.14.14.1). Catalysed by cytochrome P450 / NADPH-cytochrome P450 reductase: cypE (CB4_02158).
